# Solute transport > channels > mechanosensitive ion channel (MSL)

Organism: Chara braunii
Source: MapMan bin assignment (PLAZA 5.0)

Genes assigned to this bin (2):
- MSL10
- MSL2

Identifier: 24.3.5
Parent bin: Solute transport > channels
